Protein translocation > chloroplast > inner envelope TIC translocation system > AAA-ATPase motor complex > FtsH12-FtsHi subcomplex > component FtsH12
Physcomitrium patens, MapMan bin assignment (PLAZA 5.0)

Identifier: 23.1.3.4.1.1
Parent bin: Protein translocation > chloroplast > inner envelope TIC translocation system > AAA-ATPase motor complex > FtsH12-FtsHi subcomplex

Genes assigned to this bin (1):
- LOC112284834 (ATP-dependent zinc metalloprotease FTSH 12, chloroplastic)
